Lateral root emergence

Organism: Cucumis sativus
Source: Plant Reactome R-CSA-9675304; GO: lateral root development (GO:0048527)

Inferred computationally, by protein orthology, from the curated rice pathway; names of forms and residue numbers follow that pathway's proteins.

Parent pathway: Lateral root development

Steps:

Step 1. Expression of ARF3
Outputs: LOC101220018
Location: nucleoplasm

Genes (1): LOC101220018